Spermidine biosynthesis in Burkholderia cenocepacia J2315

Class: Amine and polyamine biosynthesis. Proteins placed by automatic annotation (unreviewed entries).

Sub-pathway: spermidine from putrescine
Step 1 of 1: spermidine synthase (EC 2.5.1.16). Genes: speE (BCAL3390, B4EEX8), speE (BCAM2086, B4EFF4)
  S-adenosyl 3-(methylsulfanyl)propylamine + putrescine = S-methyl-5'-thioadenosine + spermidine + H(+) [RHEA:12721]
